# Pyrimidine metabolism - Desulfuromonas sp. DDH964
KEGG pathway deu00240
Organism: Desulfuromonas sp. DDH964 (Prokaryotes > Bacteria > Thermodesulfobacteriota > Desulfuromonas)
Genes are placed on KEGG's reference pathway by orthology. The organism may not use every step.
Class: Metabolism > Nucleotide metabolism

Pyrimidine ribonucleotide biosynthesis, UMP => UDP/UTP,CDP/CTP (module M00052, complete in this genome)
Step 1: UMP <=> UDP. ATP + UMP <=> ADP + UDP (R00158, EC 2.7.4.22). Catalysed by uridylate kinase: DBW_2207.
Step 2: UDP <=> UTP. ATP + UDP <=> ADP + UTP (R00156, EC 2.7.4.6). Catalysed by nucleoside-diphosphate kinase: DBW_1596.
Step 3: UTP => CTP. ATP + UTP + Ammonia <=> ADP + Orthophosphate + CTP (R00571, EC 6.3.4.2). Catalysed by CTP synthase: DBW_2235. Alternatively: ATP + UTP + L-Glutamine + H2O <=> ADP + Orthophosphate + CTP + L-Glutamate (R00573, EC 6.3.4.2). Catalysed by CTP synthase: DBW_2235.
Step 4: CTP <=> CDP. ATP + CDP <=> ADP + CTP (R00570, EC 2.7.4.6). Catalysed by nucleoside-diphosphate kinase: DBW_1596.

De novo pyrimidine biosynthesis, glutamine (+ PRPP) => UMP (module M00051, partly present)
Step 1: L-Glutamine => Carbamoyl phosphate. 2 ATP + L-Glutamine + HCO3- + H2O <=> 2 ADP + Orthophosphate + L-Glutamate + Carbamoyl phosphate (R00575, EC 6.3.5.5). Catalysed by carbamoyl-phosphate synthase large subunit: DBW_1939; carbamoyl-phosphate synthase small subunit: DBW_1940.
Step 2: Carbamoyl phosphate => N-Carbamoyl-L-aspartate. Carbamoyl phosphate + L-Aspartate <=> Orthophosphate + N-Carbamoyl-L-aspartate (R01397, EC 2.1.3.2). Catalysed by aspartate carbamoyltransferase catalytic subunit: DBW_1942.
Step 3: N-Carbamoyl-L-aspartate <=> (S)-Dihydroorotate. (S)-Dihydroorotate + H2O <=> N-Carbamoyl-L-aspartate (R01993, EC 3.5.2.3). Catalysed by dihydroorotase: DBW_1941.
Step 4: (S)-Dihydroorotate <=> Orotate. (S)-Dihydroorotate + NAD+ <=> Orotate + H+ + NADH (R01869, EC 1.3.1.14). Catalysed by dihydroorotate dehydrogenase electron transfer subunit: DBW_2289; dihydroorotate dehydrogenase (NAD+) catalytic subunit: DBW_2288.
Step 5: Orotate + 5-Phospho-alpha-D-ribose 1-diphosphate <=> Orotidine 5'-phosphate. Orotidine 5'-phosphate + Diphosphate <=> Orotate + 5-Phospho-alpha-D-ribose 1-diphosphate (R01870, EC 2.4.2.10). Catalysed by orotate phosphoribosyltransferase: DBW_1747.
Step 6: Orotidine 5'-phosphate => UMP. Orotidine 5'-phosphate <=> UMP + CO2 (R00965, EC 4.1.1.23). Catalysed by orotidine-5'-phosphate decarboxylase: DBW_1095.

Pyrimidine deoxyribonucleotide biosynthesis, UDP => dTTP (module M00938, partly present)
Step 1: UDP => dUDP. dUDP + Thioredoxin disulfide + H2O <=> Thioredoxin + UDP (R02018, EC 1.17.4.1). Catalysed by ribonucleoside-diphosphate reductase alpha chain: DBW_2074.
Step 2: dUDP <=> dUTP. ATP + dUDP <=> ADP + dUTP (R02331, EC 2.7.4.6). Catalysed by nucleoside-diphosphate kinase: DBW_1596.
Step 3: dUTP => dUMP. dUTP + H2O <=> dUMP + Diphosphate (R02100, EC 3.6.1.23). Catalysed by dUTP diphosphatase: DBW_1730.
Step 4: dUMP => dTMP. 5,10-Methylenetetrahydrofolate + dUMP + NADPH + H+ <=> Tetrahydrofolate + dTMP + NADP+ (R06613, EC 2.1.1.148). Catalysed by thymidylate synthase (FAD): DBW_3273.
Step 5: dTMP => dTDP. ATP + dTMP <=> ADP + dTDP (R02094, EC 2.7.4.9). Catalysed by dTMP kinase: DBW_1631.
Step 6: dTDP <=> dTTP. ATP + dTDP <=> ADP + dTTP (R02093, EC 2.7.4.6). Catalysed by nucleoside-diphosphate kinase: DBW_1596.

Deoxyribonucleotide biosynthesis, ADP/GDP/CDP/UDP => dATP/dGTP/dCTP/dUTP (module M00053, partly present)
Step 1: ADP => dADP. dADP + Thioredoxin disulfide + H2O <=> Thioredoxin + ADP (R02017, EC 1.17.4.1). Catalysed by ribonucleoside-diphosphate reductase alpha chain: DBW_2074.
Step 2: dADP => dATP. ATP + dADP <=> ADP + dATP (R01137, EC 2.7.4.6). Catalysed by nucleoside-diphosphate kinase: DBW_1596.
Step 3: New starting compound: GDP => dGDP. dGDP + Thioredoxin disulfide + H2O <=> GDP + Thioredoxin (R02019, EC 1.17.4.1). Catalysed by ribonucleoside-diphosphate reductase alpha chain: DBW_2074.
Step 4: dGDP => dGTP. ATP + dGDP <=> ADP + dGTP (R01857, EC 2.7.4.6). Catalysed by nucleoside-diphosphate kinase: DBW_1596.
Step 5: New starting compound: CDP => dCDP. dCDP + Thioredoxin disulfide + H2O <=> Thioredoxin + CDP (R02024, EC 1.17.4.1). Catalysed by ribonucleoside-diphosphate reductase alpha chain: DBW_2074.
Step 6: dCDP <=> dCTP. ATP + dCDP <=> ADP + dCTP (R02326, EC 2.7.4.6). Catalysed by nucleoside-diphosphate kinase: DBW_1596.
Step 7: New starting compound: UDP => dUDP. Reaction R02018 (DBW_2074), as in step 1 of module M00938.
Step 8: dUDP <=> dUTP. Reaction R02331 (DBW_1596), as in step 2 of module M00938.

Further reactions
  3-Oxopropanoate => 3-Hydroxypropanoate. 3-Hydroxypropanoate + NADP+ <=> 3-Oxopropanoate + NADPH + H+ (R09289, EC 1.1.1.-). Catalysed by 3-hydroxy acid dehydrogenase / malonic semialdehyde reductase: DBW_1344.
  Uracil => UMP. UMP + Diphosphate <=> Uracil + 5-Phospho-alpha-D-ribose 1-diphosphate (R00966, EC 2.4.2.9). Catalysed by pyrimidine operon attenuation protein / uracil phosphoribosyltransferase: DBW_1943.
  UMP => Uridine. UMP + H2O <=> Uridine + Orthophosphate (R00963, EC 3.1.3.5). Catalysed by 5'/3'-nucleotidase: DBW_1848.
  Uridine <=> Uracil. Uridine + Orthophosphate <=> Uracil + alpha-D-Ribose 1-phosphate (R01876, EC 2.4.2.2, 2.4.2.3). Catalysed by uridine phosphorylase: DBW_3340; purine/pyrimidine-nucleoside phosphorylase: DBW_0863.
  dUMP => dUDP. ATP + dUMP <=> ADP + dUDP (R02098, EC 2.7.4.9). Catalysed by dTMP kinase: DBW_1631.
  dUMP => Deoxyuridine. dUMP + H2O <=> Deoxyuridine + Orthophosphate (R02102, EC 3.1.3.5). Catalysed by 5'/3'-nucleotidase: DBW_1848.
  Deoxyuridine <=> Uracil. Deoxyuridine + Orthophosphate <=> Uracil + 2-Deoxy-D-ribose 1-phosphate (R02484, EC 2.4.2.3). Catalysed by uridine phosphorylase: DBW_3340.
  dTMP => Thymidine. dTMP + H2O <=> Thymidine + Orthophosphate (R01569, EC 3.1.3.5). Catalysed by 5'/3'-nucleotidase: DBW_1848.
  Thymidine <=> Thymine + 2-Deoxy-D-ribose 1-phosphate. Thymidine + Orthophosphate <=> Thymine + 2-Deoxy-D-ribose 1-phosphate (R01570, EC 2.4.2.2). Catalysed by purine/pyrimidine-nucleoside phosphorylase: DBW_0863.
  dTTP => dTMP. dTTP + H2O <=> dTMP + Diphosphate (R11323, EC 3.6.1.9, 3.6.1.-). Catalysed by nucleoside triphosphate diphosphatase: DBW_1814; nucleoside triphosphate pyrophosphatase: DBW_3202.
  UTP => UMP. UTP + H2O <=> UMP + Diphosphate (R00662, EC 3.6.1.9, 3.6.1.-). Catalysed by nucleoside triphosphate diphosphatase: DBW_1814; nucleoside triphosphate pyrophosphatase: DBW_3202.
  UTP => dUTP. UTP + Formate <=> dUTP + CO2 + H2O (R11635, EC 1.1.98.6). Catalysed by ribonucleoside-triphosphate reductase (formate): nrdD (DBW_3067).
  CTP => CMP. CTP + H2O <=> CMP + Diphosphate (R00515, EC 3.6.1.9, 3.6.1.-). Catalysed by nucleoside triphosphate diphosphatase: DBW_1814; nucleoside triphosphate pyrophosphatase: DBW_3202.
  Cytosine => Uracil. Cytosine + H2O <=> Uracil + Ammonia (R00974, EC 3.5.4.1). Catalysed by cytosine/creatinine deaminase: DBW_2088.
  Cytosine <=> Cytidine. Cytidine + Orthophosphate <=> Cytosine + alpha-D-Ribose 1-phosphate (R02296, EC 2.4.2.2). Catalysed by purine/pyrimidine-nucleoside phosphorylase: DBW_0863.
  CMP => Cytidine. CMP + H2O <=> Cytidine + Orthophosphate (R00511, EC 3.1.3.5). Catalysed by 5'/3'-nucleotidase: DBW_1848.
  CMP <=> CDP. ATP + CMP <=> ADP + CDP (R00512, EC 2.7.4.25). Catalysed by CMP/dCMP kinase: DBW_2163.
  dCMP => dUMP. dCMP + H2O <=> dUMP + Ammonia (R01663, EC 3.5.4.12). Catalysed by dCMP deaminase: DBW_1825.
  dCMP => Deoxycytidine. dCMP + H2O <=> Deoxycytidine + Orthophosphate (R01664, EC 3.1.3.5). Catalysed by 5'/3'-nucleotidase: DBW_1848.
  dCMP <=> dCDP. ATP + dCMP <=> ADP + dCDP (R01665, EC 2.7.4.25). Catalysed by CMP/dCMP kinase: DBW_2163.
  2'-Deoxy-5-hydroxymethylcytidine-5'-diphosphate => 2'-Deoxy-5-hydroxymethylcytidine-5'-triphosphate. 2'-Deoxy-5-hydroxymethylcytidine-5'-diphosphate + ATP <=> 2'-Deoxy-5-hydroxymethylcytidine-5'-triphosphate + ADP (R00139, EC 2.7.4.6). Catalysed by nucleoside-diphosphate kinase: DBW_1596.
  CTP => dCTP. CTP + Formate <=> dCTP + CO2 + H2O (R11636, EC 1.1.98.6). Catalysed by ribonucleoside-triphosphate reductase (formate): nrdD.
  5-Methylcytosine => Thymine. 5-Methylcytosine + H2O <=> Thymine + Ammonia (R01411, EC 3.5.4.1). Catalysed by cytosine/creatinine deaminase: DBW_2088.
  2',3'-Cyclic UMP => 3'-UMP. 2',3'-Cyclic UMP + H2O <=> 3'-UMP (R03538, EC 3.1.4.16). Catalysed by 2',3'-cyclic-nucleotide 2'-phosphodiesterase: DBW_2697.
  3'-UMP => Uridine. 3'-UMP + H2O <=> Uridine + Orthophosphate (R01877, EC 3.1.3.6). Catalysed by 5'/3'-nucleotidase: DBW_1848.
  2',3'-Cyclic CMP => 3'-CMP. 2',3'-Cyclic CMP + H2O <=> 3'-CMP (R03929, EC 3.1.4.16). Catalysed by 2',3'-cyclic-nucleotide 2'-phosphodiesterase: DBW_2697.
  3'-CMP => Cytidine. 3'-CMP + H2O <=> Cytidine + Orthophosphate (R02370, EC 3.1.3.6). Catalysed by 5'/3'-nucleotidase: DBW_1848.

Compounds on the reference map, across all species
UDP; DNA; RNA; CMP; CTP; L-Glutamine; UTP; Urea; beta-Alanine; UMP; Uracil; CDP; 5-Phospho-alpha-D-ribose 1-diphosphate; Carbamoyl phosphate; Thymine; Thymidine; 3-Oxopropanoate; dCMP; Orotate; Uridine; (S)-Dihydroorotate; dTDP; dTMP; dUMP; Cytosine; Malonate; 5,6-Dihydrouracil; N-Carbamoyl-L-aspartate; dCTP; dTTP; dUTP; Cytidine; Deoxyuridine; 2-Deoxy-D-ribose 1-phosphate; dCDP; Barbiturate; Deoxycytidine; 3',5'-Cyclic CMP; 3-Hydroxypropanoate; Orotidine 5'-phosphate; Pseudouridine 5'-phosphate; (R)-3-Amino-2-methylpropanoate; dUDP; 3'-UMP; Carbamate; Pseudouridine; Methylmalonate; 2',3'-Cyclic CMP; 2',3'-Cyclic UMP; 5-Methylcytosine; 3-Ureidopropionate; 5-Hydroxymethyldeoxycytidylate; 5-Methylbarbiturate; 3'-CMP; P1,P4-Bis(5'-uridyl) tetraphosphate; 2'-Deoxy-5-hydroxymethylcytidine-5'-diphosphate; 2'-Deoxy-5-hydroxymethylcytidine-5'-triphosphate; 3-Oxo-3-ureidopropanoate; (Z)-3-Ureidoacrylate peracid; (Z)-3-Peroxyaminoacrylate; Aminoacrylate; Ureidoacrylate; 3-Oxo-3-ureidoisobutyrate; (R)-5,6-Dihydrothymine; (R)-3-Ureidoisobutyrate; 3',5'-Cyclic UMP

Modules complete in this genome
  Pyrimidine ribonucleotide biosynthesis, UMP => UDP/UTP,CDP/CTP (M00052)

Related pathways
  Pentose phosphate pathway; Arginine biosynthesis; Alanine, aspartate and glutamate metabolism; Valine, leucine and isoleucine degradation; beta-Alanine metabolism
